MapMan bin: RNA processing > RNA modification > tRNA methylation > tRNA guanosine-methyltransferase (TRM1)
Species: Punica granatum
Database: MapMan bin assignment (PLAZA 5.0)
Identifier: 16.5.7.6
Parent bin: RNA processing > RNA modification > tRNA methylation

Genes assigned to this bin (1):
- PGR042G1977
